Organism: Burkholderia lata. Proteins placed by automatic annotation (unreviewed entries).

Sub-pathway: 2-oxobutanoate from L-threonine
Step 1 of 1: threonine ammonia-lyase (EC 4.3.1.19). Genes: ilvA (Bcep18194_A6064, Q39D08)
  L-threonine = 2-oxobutanoate + NH4(+) [RHEA:22108]

Sub-pathway: L-isoleucine from 2-oxobutanoate
Step 1 of 4: acetolactate synthase (EC 2.2.1.6). Genes: Bcep18194_A5592 (Q39ED0), Bcep18194_A5591 (Q39ED1)
  2 pyruvate + H(+) = (2S)-2-acetolactate + CO2 [RHEA:25249]
Step 4 of 4: branched-chain-amino-acid transaminase (EC 2.6.1.42). Genes: ilvE (Bcep18194_A5962, Q39DB0)
  L-isoleucine + 2-oxoglutarate = (S)-3-methyl-2-oxopentanoate + L-glutamate [RHEA:24801]
  L-valine + 2-oxoglutarate = 3-methyl-2-oxobutanoate + L-glutamate [RHEA:24813]
  L-leucine + 2-oxoglutarate = 4-methyl-2-oxopentanoate + L-glutamate [RHEA:18321]

Pathway: L-isoleucine biosynthesis (amino-acid biosynthesis) in Burkholderia lata.
